Lipoprotein biosynthesis (N-acyl transfer) in Rhodococcus xishaensis

Class: Protein modification. Proteins placed by automatic annotation (unreviewed entries).

Member: apolipoprotein N-acyltransferase (EC 2.3.1.269). Genes: lnt (EGT50_07005, A0A438AZQ6)
  N-terminal S-1,2-diacyl-sn-glyceryl-L-cysteinyl-[lipoprotein] + a glycerophospholipid = N-acyl-S-1,2-diacyl-sn-glyceryl-L-cysteinyl-[lipoprotein] + a 2-acyl-sn-glycero-3-phospholipid + H(+) [RHEA:48228]
